A KEGG organism pathway
Organism: Candidatus Methanoplasma termitum (Prokaryotes > Archaea > Thermoplasmatota > Methanoplasma)
Derived from the reference map by orthology, which does not show that the pathway is active here.

## Genes
- rrfA (Mpt1_c10460): 16S ribosomal RNA [K01977]
- rrlA (Mpt1_c01500): 23S ribosomal RNA [K01980]
- rrsA (Mpt1_c00650): 5S ribosomal RNA [K01985]
- rps3ae (Mpt1_c08420): 30S ribosomal protein S3Ae [K02984]
- rps4e (Mpt1_c09490): 30S ribosomal protein S4e [K02987]
- rps6e (Mpt1_c11400): 30S ribosomal protein S6e [K02991]
- rps8e (Mpt1_c10510): 30S ribosomal protein S8e [K02995]
- Mpt1_c00070: 30S ribosomal protein S17e [K02962]
- Mpt1_c04770: 30S ribosomal protein S19e [K02966]
- Mpt1_c03750: 30S ribosomal protein S24e [K02974]
- Mpt1_c10800: 30S ribosomal protein S27e [K02978]
- Mpt1_c03760: 30S ribosomal protein S27ae [K02977]
- Mpt1_c11440: 30S ribosomal protein S28e [K02979]
- rps2 (Mpt1_c13170): 30S ribosomal protein S2 [K02967]
- rps3 (Mpt1_c09560): 30S ribosomal protein S3 [K02982]
- rps4 (Mpt1_c01570): 30S ribosomal protein S4 [K02986]
- rps5 (Mpt1_c09420): 30S ribosomal protein S5 [K02988]
- rps7 (Mpt1_c00270): 30S ribosomal protein S7 [K02992]
- rps8 (Mpt1_c09470): 30S ribosomal protein S8 [K02994]
- rps9 (Mpt1_c00420): 30S ribosomal protein S9 [K02996]
- Mpt1_c00300: 30S ribosomal protein S10 [K02946]
- Mpt1_c01580: 30S ribosomal protein S11 [K02948]
- Mpt1_c00260: 30S ribosomal protein S12 [K02950]
- Mpt1_c01560: 30S ribosomal protein S13 [K02952]
- Mpt1_c01330: 30S ribosomal protein S15 [K02956]
- Mpt1_c09520: 30S ribosomal protein S17P [K02961]
- Mpt1_c09580: 30S ribosomal protein S19 [K02965]
- rpl4 (Mpt1_c09610): 50S ribosomal protein L4 [K02930]
- rpl7ae (Mpt1_c11450): 50S ribosomal protein L7Ae [K02936]
- Mpt1_c01740: 50S ribosomal protein L10e [K02866]
- Mpt1_c01170: 50S ribosomal protein L15e [K02877]
- Mpt1_c00400: 50S ribosomal protein L18e [K02883]
- Mpt1_c14530: 50S ribosomal protein L18Ae [K02944]
- Mpt1_c09440: 50S ribosomal protein L19e [K02885]
- Mpt1_c01060: 50S ribosomal protein L21e [K02889]
- Mpt1_c11430: 50S ribosomal protein L24e [K02896]
- Mpt1_c13860: 50S ribosomal protein L30e [K02908]
- Mpt1_c04740: 50S ribosomal protein L31e [K02910]
- Mpt1_c09450: 50S ribosomal protein L32e [K02912]
- Mpt1_c08310: 50S ribosomal protein L37e [K02922]
- Mpt1_c08510: 50S ribosomal protein L37Ae [K02921]
- Mpt1_c10660: 50S ribosomal protein L37Ae [K02921]
- Mpt1_c04750: 50S ribosomal protein L39e [K02924]
- Mpt1_c03920: 50S ribosomal protein L40e [K02927]
- Mpt1_c10790: 50S ribosomal protein L44e [K02929]
- rpl1 (Mpt1_c11980): 50S ribosomal protein L1 [K02863]
- rpl2 (Mpt1_c09590): 50S ribosomal protein L2 [K02886]
- rpl3 (Mpt1_c09620): 50S ribosomal protein L3 [K02906]
- rpl5 (Mpt1_c09480): 50S ribosomal protein L5 [K02931]
- rpl6 (Mpt1_c09460): 50S ribosomal protein L6 [K02933]
- Mpt1_c11970: 50S ribosomal protein L10 [K02864]
- Mpt1_c12000: 50S ribosomal protein L11 [K02867]
- Mpt1_c11960: 50S ribosomal protein L12 [K02869]
- Mpt1_c00410: 50S ribosomal protein L13 [K02871]
- Mpt1_c09510: 50S ribosomal protein L14 [K02874]
- Mpt1_c09400: 50S ribosomal protein L15P [K02876]
- Mpt1_c09430: 50S ribosomal protein L18P [K02881]
- Mpt1_c09570: 50S ribosomal protein L22P [K02890]
- Mpt1_c09600: 50S ribosomal protein L23P [K02892]
- Mpt1_c09500: 50S ribosomal protein L24P [K02895]
- Mpt1_c09550: 50S ribosomal protein L29P [K02904]
- Mpt1_c09410: 50S ribosomal protein L30P [K02907]

This pathway is Ribosome - Candidatus Methanoplasma termitum.
KEGG pathway mear03010
Class: Genetic Information Processing > Translation
